Pyridoxal 5'-phosphate biosynthesis

Organism: Salvia hispanica
Source: Plant Reactome R-SHI-1119594; GO: pyridoxal 5'-phosphate biosynthetic process (GO:0042823)

Inferred computationally, by protein orthology, from the curated rice pathway; names of forms and residue numbers follow that pathway's proteins.

Parent pathway: Cofactor biosyntheses

Steps (the source gives no order):

(1) 1-deoxy-D-xylulose-5-phosphate synthase
Reaction: D-glyceraldehyde-3-phosphate + PYR => 1-deoxy-D-xylulose 5-phosphate + CO2
Takes place in: cytosol
Catalysed by: 1-deoxy-D-xylulose-5-phosphate synthase, 1-deoxy-D-xylulose-5-phosphate synthase activity (EC 2.2.1.7)
Where:
  D-glyceraldehyde-3-phosphate = glyceraldehyde 3-phosphate
  PYR = pyruvate
  1-deoxy-D-xylulose-5-phosphate synthase = any of g9000, g20061, g48577
Leads on, in another pathway, to: 2-C-methyl-D-erythritol-4-phosphate+NADP+->1-deoxy-D-xylulose 5-phosphate+NADPH (in Methylerythritol phosphate pathway)

(2) pyridoxal 5'-phosphate synthase
Reaction: PDXP + O2 => H2O2 + PXLP
Takes place in: cytosol
Catalysed by: pyridoxal 5'-phosphate synthase, pyridoxamine phosphate oxidase activity (EC 1.4.3.5)
Where:
  PDXP = pyridoxine 5'-phosphate
  PXLP = pyridoxal 5'-phosphate(2-)
  pyridoxal 5'-phosphate synthase = any of g22986, Homologues of pyridoxamine 5'-phosphate oxidase family protein (LOC_OS10G23120.1)
  Homologues of pyridoxamine 5'-phosphate oxidase family protein (LOC_OS10G23120.1) = any of g14937, g23426

Members (6): g14937, g20061, g22986, g23426, g48577, g9000